Organism: Citrus sinensis
Source: PlantRegMap
Method: promoter scan with the factor's binding motif, no further support

Genes with the motif in their promoter (771):
orange1.1g000115m.g, orange1.1g000157m.g, orange1.1g000179m.g, orange1.1g000232m.g, orange1.1g000241m.g, orange1.1g000262m.g, orange1.1g000329m.g, orange1.1g000350m.g, orange1.1g000376m.g, orange1.1g000436m.g, orange1.1g000495m.g, orange1.1g000624m.g, orange1.1g000785m.g, orange1.1g000824m.g, orange1.1g000878m.g, orange1.1g000969m.g, orange1.1g001054m.g, orange1.1g001118m.g, orange1.1g001219m.g, orange1.1g001242m.g, orange1.1g001271m.g, orange1.1g001285m.g, orange1.1g001339m.g, orange1.1g001441m.g, orange1.1g001465m.g,
orange1.1g001583m.g, orange1.1g001617m.g, orange1.1g001658m.g, orange1.1g001751m.g, orange1.1g002043m.g, orange1.1g002068m.g, orange1.1g002079m.g, orange1.1g002130m.g, orange1.1g002155m.g, orange1.1g002249m.g, orange1.1g002256m.g, orange1.1g002276m.g, orange1.1g002376m.g, orange1.1g002488m.g, orange1.1g002772m.g, orange1.1g002824m.g, orange1.1g002877m.g, orange1.1g002886m.g, orange1.1g002909m.g, orange1.1g003025m.g, orange1.1g003028m.g, orange1.1g003096m.g, orange1.1g003172m.g, orange1.1g003241m.g, orange1.1g003295m.g,
orange1.1g003567m.g, orange1.1g003719m.g, orange1.1g003825m.g, orange1.1g003905m.g, orange1.1g003973m.g, orange1.1g003994m.g, orange1.1g004024m.g, orange1.1g004037m.g, orange1.1g004045m.g, orange1.1g004129m.g, orange1.1g004218m.g, orange1.1g004340m.g, orange1.1g004349m.g, orange1.1g004453m.g, orange1.1g004514m.g, orange1.1g004568m.g, orange1.1g004592m.g, orange1.1g004628m.g, orange1.1g004687m.g, orange1.1g004919m.g, orange1.1g005003m.g, orange1.1g005031m.g, orange1.1g005032m.g, orange1.1g005064m.g, orange1.1g005081m.g,
orange1.1g005085m.g, orange1.1g005092m.g, orange1.1g005129m.g, orange1.1g005344m.g, orange1.1g005373m.g, orange1.1g005564m.g, orange1.1g005620m.g, orange1.1g005735m.g, orange1.1g005803m.g, orange1.1g005837m.g, orange1.1g005862m.g, orange1.1g005863m.g, orange1.1g005908m.g, orange1.1g005934m.g, orange1.1g005999m.g, orange1.1g006016m.g, orange1.1g006022m.g, orange1.1g006045m.g, orange1.1g006132m.g, orange1.1g006252m.g, orange1.1g006282m.g, orange1.1g006290m.g, orange1.1g006412m.g, orange1.1g006464m.g, orange1.1g006499m.g,
orange1.1g006506m.g, orange1.1g006559m.g, orange1.1g006615m.g, orange1.1g006621m.g, orange1.1g006692m.g, orange1.1g006717m.g, orange1.1g006722m.g, orange1.1g006831m.g, orange1.1g006835m.g, orange1.1g006968m.g, orange1.1g007059m.g, orange1.1g007061m.g, orange1.1g007083m.g, orange1.1g007159m.g, orange1.1g007165m.g, orange1.1g007192m.g, orange1.1g007197m.g, orange1.1g007400m.g, orange1.1g007469m.g, orange1.1g007598m.g, orange1.1g007748m.g, orange1.1g007776m.g, orange1.1g007799m.g, orange1.1g007817m.g, orange1.1g007869m.g,
orange1.1g007895m.g, orange1.1g007956m.g, orange1.1g007960m.g, orange1.1g008030m.g, orange1.1g008047m.g, orange1.1g008096m.g, orange1.1g008143m.g, orange1.1g008155m.g, orange1.1g008178m.g, orange1.1g008238m.g, orange1.1g008290m.g, orange1.1g008424m.g, orange1.1g008432m.g, orange1.1g008544m.g, orange1.1g008942m.g, orange1.1g009040m.g, orange1.1g009080m.g, orange1.1g009083m.g, orange1.1g009123m.g, orange1.1g009204m.g, orange1.1g009229m.g, orange1.1g009232m.g, orange1.1g009250m.g, orange1.1g009268m.g, orange1.1g009690m.g,
orange1.1g009786m.g, orange1.1g009913m.g, orange1.1g009935m.g, orange1.1g010004m.g, orange1.1g010062m.g, orange1.1g010116m.g, orange1.1g010230m.g, orange1.1g010288m.g, orange1.1g010335m.g, orange1.1g010343m.g, orange1.1g010380m.g, orange1.1g010437m.g, orange1.1g010458m.g, orange1.1g010460m.g, orange1.1g010577m.g, orange1.1g010640m.g, orange1.1g010728m.g, orange1.1g010748m.g, orange1.1g010804m.g, orange1.1g010868m.g, orange1.1g010883m.g, orange1.1g010896m.g, orange1.1g010908m.g, orange1.1g010974m.g, orange1.1g011107m.g,
orange1.1g011173m.g, orange1.1g011189m.g, orange1.1g011286m.g, orange1.1g011371m.g, orange1.1g011423m.g, orange1.1g011494m.g, orange1.1g011580m.g, orange1.1g011642m.g, orange1.1g011711m.g, orange1.1g011721m.g, orange1.1g011792m.g, orange1.1g011817m.g, orange1.1g011818m.g, orange1.1g011819m.g, orange1.1g011821m.g, orange1.1g011823m.g, orange1.1g011835m.g, orange1.1g011867m.g, orange1.1g011877m.g, orange1.1g011939m.g, orange1.1g012038m.g, orange1.1g012056m.g, orange1.1g012131m.g, orange1.1g012245m.g, orange1.1g012292m.g,
orange1.1g012298m.g, orange1.1g012424m.g, orange1.1g012436m.g, orange1.1g012618m.g, orange1.1g012654m.g, orange1.1g012672m.g, orange1.1g012763m.g, orange1.1g012968m.g, orange1.1g013011m.g, orange1.1g013038m.g, orange1.1g013114m.g, orange1.1g013118m.g, orange1.1g013165m.g, orange1.1g013181m.g, orange1.1g013231m.g, orange1.1g013239m.g, orange1.1g013264m.g, orange1.1g013320m.g, orange1.1g013323m.g, orange1.1g013389m.g, orange1.1g013572m.g, orange1.1g013717m.g, orange1.1g013905m.g, orange1.1g013973m.g, orange1.1g014038m.g,
orange1.1g014118m.g, orange1.1g014186m.g, orange1.1g014251m.g, orange1.1g014326m.g, orange1.1g014329m.g, orange1.1g014368m.g, orange1.1g014415m.g, orange1.1g014482m.g, orange1.1g014493m.g, orange1.1g014598m.g, orange1.1g014650m.g, orange1.1g014800m.g, orange1.1g014813m.g, orange1.1g014854m.g, orange1.1g014860m.g, orange1.1g014920m.g, orange1.1g015005m.g, orange1.1g015066m.g, orange1.1g015131m.g, orange1.1g015135m.g, orange1.1g015255m.g, orange1.1g015372m.g, orange1.1g015421m.g, orange1.1g015428m.g, orange1.1g015495m.g,
orange1.1g015500m.g, orange1.1g015519m.g, orange1.1g015533m.g, orange1.1g015720m.g, orange1.1g015735m.g, orange1.1g015745m.g, orange1.1g015750m.g, orange1.1g015767m.g, orange1.1g015797m.g, orange1.1g015862m.g, orange1.1g016160m.g, orange1.1g016259m.g, orange1.1g016387m.g, orange1.1g016457m.g, orange1.1g016512m.g, orange1.1g016587m.g, orange1.1g016784m.g, orange1.1g016861m.g, orange1.1g017146m.g, orange1.1g017194m.g, orange1.1g017195m.g, orange1.1g017256m.g, orange1.1g017578m.g, orange1.1g017629m.g, orange1.1g017778m.g,
orange1.1g017823m.g, orange1.1g017860m.g, orange1.1g017862m.g, orange1.1g018121m.g, orange1.1g018142m.g, orange1.1g018336m.g, orange1.1g018341m.g, orange1.1g018402m.g, orange1.1g018496m.g, orange1.1g018510m.g, orange1.1g018517m.g, orange1.1g018528m.g, orange1.1g018791m.g, orange1.1g018916m.g, orange1.1g018944m.g, orange1.1g018992m.g, orange1.1g019011m.g, orange1.1g019035m.g, orange1.1g019123m.g, orange1.1g019151m.g, orange1.1g019165m.g, orange1.1g019186m.g, orange1.1g019193m.g, orange1.1g019278m.g, orange1.1g019321m.g,
orange1.1g019345m.g, orange1.1g019365m.g, orange1.1g019368m.g, orange1.1g019445m.g, orange1.1g019479m.g, orange1.1g019514m.g, orange1.1g019718m.g, orange1.1g019747m.g, orange1.1g019760m.g, orange1.1g019871m.g, orange1.1g019960m.g, orange1.1g020041m.g, orange1.1g020109m.g, orange1.1g020230m.g, orange1.1g020273m.g, orange1.1g020299m.g, orange1.1g020314m.g, orange1.1g020880m.g, orange1.1g021099m.g, orange1.1g021184m.g, orange1.1g021202m.g, orange1.1g021205m.g, orange1.1g021241m.g, orange1.1g021247m.g, orange1.1g021263m.g,
orange1.1g021272m.g, orange1.1g021309m.g, orange1.1g021391m.g, orange1.1g021456m.g, orange1.1g021502m.g, orange1.1g021590m.g, orange1.1g021656m.g, orange1.1g021766m.g, orange1.1g021807m.g, orange1.1g022009m.g, orange1.1g022048m.g, orange1.1g022116m.g, orange1.1g022181m.g, orange1.1g022221m.g, orange1.1g022238m.g, orange1.1g022333m.g, orange1.1g022424m.g, orange1.1g022473m.g, orange1.1g022682m.g, orange1.1g022691m.g, orange1.1g022834m.g, orange1.1g023068m.g, orange1.1g023147m.g, orange1.1g023155m.g, orange1.1g023175m.g,
orange1.1g023190m.g, orange1.1g023210m.g, orange1.1g023318m.g, orange1.1g023325m.g, orange1.1g023433m.g, orange1.1g023517m.g, orange1.1g023572m.g, orange1.1g023664m.g, orange1.1g023837m.g, orange1.1g023903m.g, orange1.1g023982m.g, orange1.1g024067m.g, orange1.1g024085m.g, orange1.1g024099m.g, orange1.1g024170m.g, orange1.1g024193m.g, orange1.1g024241m.g, orange1.1g024265m.g, orange1.1g024489m.g, orange1.1g024633m.g, orange1.1g024645m.g, orange1.1g024710m.g, orange1.1g024783m.g, orange1.1g024842m.g, orange1.1g025089m.g,
orange1.1g025092m.g, orange1.1g025205m.g, orange1.1g025429m.g, orange1.1g025442m.g, orange1.1g025479m.g, orange1.1g025540m.g, orange1.1g025569m.g, orange1.1g025681m.g, orange1.1g025929m.g, orange1.1g025990m.g, orange1.1g026212m.g, orange1.1g026214m.g, orange1.1g026346m.g, orange1.1g026416m.g, orange1.1g026573m.g, orange1.1g026606m.g, orange1.1g026696m.g, orange1.1g026721m.g, orange1.1g026771m.g, orange1.1g026871m.g, orange1.1g026949m.g, orange1.1g026987m.g, orange1.1g027072m.g, orange1.1g027214m.g, orange1.1g027239m.g,
orange1.1g027529m.g, orange1.1g027567m.g, orange1.1g027662m.g, orange1.1g027680m.g, orange1.1g027699m.g, orange1.1g027751m.g, orange1.1g027763m.g, orange1.1g027771m.g, orange1.1g027908m.g, orange1.1g028060m.g, orange1.1g028066m.g, orange1.1g028106m.g, orange1.1g028123m.g, orange1.1g028130m.g, orange1.1g028133m.g, orange1.1g028138m.g, orange1.1g028291m.g, orange1.1g028363m.g, orange1.1g028369m.g, orange1.1g028442m.g, orange1.1g028568m.g, orange1.1g028601m.g, orange1.1g028735m.g, orange1.1g028749m.g, orange1.1g028792m.g,
orange1.1g028863m.g, orange1.1g028924m.g, orange1.1g029068m.g, orange1.1g029127m.g, orange1.1g029191m.g, orange1.1g029360m.g, orange1.1g029378m.g, orange1.1g029397m.g, orange1.1g029400m.g, orange1.1g029496m.g, orange1.1g029550m.g, orange1.1g029608m.g, orange1.1g029693m.g, orange1.1g029778m.g, orange1.1g029885m.g, orange1.1g029982m.g, orange1.1g030025m.g, orange1.1g030069m.g, orange1.1g030351m.g, orange1.1g030409m.g, orange1.1g030421m.g, orange1.1g030668m.g, orange1.1g030717m.g, orange1.1g030766m.g, orange1.1g030768m.g,
orange1.1g030902m.g, orange1.1g030941m.g, orange1.1g030957m.g, orange1.1g030972m.g, orange1.1g031031m.g, orange1.1g031281m.g, orange1.1g031305m.g, orange1.1g031389m.g, orange1.1g031432m.g, orange1.1g031460m.g, orange1.1g031564m.g, orange1.1g031575m.g, orange1.1g031636m.g, orange1.1g031786m.g, orange1.1g031790m.g, orange1.1g031795m.g, orange1.1g031851m.g, orange1.1g031883m.g, orange1.1g031895m.g, orange1.1g031898m.g, orange1.1g031916m.g, orange1.1g031973m.g, orange1.1g031982m.g, orange1.1g032000m.g, orange1.1g032151m.g,
orange1.1g032207m.g, orange1.1g032230m.g, orange1.1g032245m.g, orange1.1g032498m.g, orange1.1g032553m.g, orange1.1g032600m.g, orange1.1g032658m.g, orange1.1g032691m.g, orange1.1g032693m.g, orange1.1g032804m.g, orange1.1g032876m.g, orange1.1g033034m.g, orange1.1g033065m.g, orange1.1g033116m.g, orange1.1g033250m.g, orange1.1g033266m.g, orange1.1g033270m.g, orange1.1g033511m.g, orange1.1g033540m.g, orange1.1g033663m.g, orange1.1g033711m.g, orange1.1g033729m.g, orange1.1g033750m.g, orange1.1g033761m.g, orange1.1g033826m.g,
orange1.1g033932m.g, orange1.1g033954m.g, orange1.1g034032m.g, orange1.1g034143m.g, orange1.1g034154m.g, orange1.1g034225m.g, orange1.1g034299m.g, orange1.1g034302m.g, orange1.1g034342m.g, orange1.1g034361m.g, orange1.1g034381m.g, orange1.1g034402m.g, orange1.1g034447m.g, orange1.1g034455m.g, orange1.1g034458m.g, orange1.1g034486m.g, orange1.1g034519m.g, orange1.1g034643m.g, orange1.1g034689m.g, orange1.1g034703m.g, orange1.1g034732m.g, orange1.1g034737m.g, orange1.1g034758m.g, orange1.1g034965m.g, orange1.1g034971m.g,
orange1.1g034995m.g, orange1.1g035081m.g, orange1.1g035099m.g, orange1.1g035111m.g, orange1.1g035181m.g, orange1.1g035226m.g, orange1.1g035248m.g, orange1.1g035258m.g, orange1.1g035282m.g, orange1.1g035305m.g, orange1.1g035312m.g, orange1.1g035446m.g, orange1.1g035449m.g, orange1.1g035451m.g, orange1.1g035457m.g, orange1.1g035461m.g, orange1.1g035497m.g, orange1.1g035524m.g, orange1.1g035597m.g, orange1.1g035690m.g, orange1.1g035710m.g, orange1.1g035737m.g, orange1.1g035748m.g, orange1.1g035838m.g, orange1.1g035911m.g,
orange1.1g036017m.g, orange1.1g036021m.g, orange1.1g036022m.g, orange1.1g036108m.g, orange1.1g036308m.g, orange1.1g036337m.g, orange1.1g036472m.g, orange1.1g036497m.g, orange1.1g036539m.g, orange1.1g036610m.g, orange1.1g036611m.g, orange1.1g036628m.g, orange1.1g036675m.g, orange1.1g036779m.g, orange1.1g036913m.g, orange1.1g036972m.g, orange1.1g037006m.g, orange1.1g037195m.g, orange1.1g037216m.g, orange1.1g037230m.g, orange1.1g037256m.g, orange1.1g037279m.g, orange1.1g037368m.g, orange1.1g037385m.g, orange1.1g037399m.g,
orange1.1g037423m.g, orange1.1g037435m.g, orange1.1g037441m.g, orange1.1g037743m.g, orange1.1g037825m.g, orange1.1g037901m.g, orange1.1g037936m.g, orange1.1g038005m.g, orange1.1g038048m.g, orange1.1g038087m.g, orange1.1g038180m.g, orange1.1g038211m.g, orange1.1g038247m.g, orange1.1g038285m.g, orange1.1g038311m.g, orange1.1g038397m.g, orange1.1g038489m.g, orange1.1g038502m.g, orange1.1g038572m.g, orange1.1g038606m.g, orange1.1g038638m.g, orange1.1g038646m.g, orange1.1g038722m.g, orange1.1g038738m.g, orange1.1g038745m.g,
orange1.1g038791m.g, orange1.1g038806m.g, orange1.1g038837m.g, orange1.1g038910m.g, orange1.1g038981m.g, orange1.1g038992m.g, orange1.1g039015m.g, orange1.1g039017m.g, orange1.1g039096m.g, orange1.1g039104m.g, orange1.1g039199m.g, orange1.1g039237m.g, orange1.1g039242m.g, orange1.1g039408m.g, orange1.1g039518m.g, orange1.1g039524m.g, orange1.1g039538m.g, orange1.1g039568m.g, orange1.1g039571m.g, orange1.1g039606m.g, orange1.1g039692m.g, orange1.1g039695m.g, orange1.1g039714m.g, orange1.1g039913m.g, orange1.1g039926m.g,
orange1.1g039990m.g, orange1.1g040029m.g, orange1.1g040143m.g, orange1.1g040164m.g, orange1.1g040208m.g, orange1.1g040353m.g, orange1.1g040357m.g, orange1.1g040541m.g, orange1.1g040581m.g, orange1.1g040619m.g, orange1.1g040959m.g, orange1.1g040993m.g, orange1.1g041129m.g, orange1.1g041282m.g, orange1.1g041298m.g, orange1.1g041368m.g, orange1.1g041508m.g, orange1.1g041539m.g, orange1.1g041543m.g, orange1.1g041609m.g, orange1.1g041658m.g, orange1.1g041780m.g, orange1.1g041781m.g, orange1.1g041782m.g, orange1.1g041992m.g,
orange1.1g041994m.g, orange1.1g042013m.g, orange1.1g042035m.g, orange1.1g042091m.g, orange1.1g042209m.g, orange1.1g042294m.g, orange1.1g042324m.g, orange1.1g042326m.g, orange1.1g042342m.g, orange1.1g042477m.g, orange1.1g042560m.g, orange1.1g042565m.g, orange1.1g042612m.g, orange1.1g042625m.g, orange1.1g042835m.g, orange1.1g042888m.g, orange1.1g042905m.g, orange1.1g042954m.g, orange1.1g042999m.g, orange1.1g043016m.g, orange1.1g043025m.g, orange1.1g043165m.g, orange1.1g043205m.g, orange1.1g043339m.g, orange1.1g043340m.g,
orange1.1g043355m.g, orange1.1g043597m.g, orange1.1g043606m.g, orange1.1g043609m.g, orange1.1g043617m.g, orange1.1g043702m.g, orange1.1g043736m.g, orange1.1g043816m.g, orange1.1g044046m.g, orange1.1g044218m.g, orange1.1g044251m.g, orange1.1g044265m.g, orange1.1g044379m.g, orange1.1g044380m.g, orange1.1g044450m.g, orange1.1g044554m.g, orange1.1g044673m.g, orange1.1g044679m.g, orange1.1g044936m.g, orange1.1g044963m.g, orange1.1g045016m.g, orange1.1g045040m.g, orange1.1g045055m.g, orange1.1g045159m.g, orange1.1g045193m.g,
orange1.1g045235m.g, orange1.1g045268m.g, orange1.1g045379m.g, orange1.1g045414m.g, orange1.1g045472m.g, orange1.1g045475m.g, orange1.1g045486m.g, orange1.1g045533m.g, orange1.1g045545m.g, orange1.1g045551m.g, orange1.1g045573m.g, orange1.1g045650m.g, orange1.1g045811m.g, orange1.1g045871m.g, orange1.1g045897m.g, orange1.1g045955m.g, orange1.1g046016m.g, orange1.1g046022m.g, orange1.1g046026m.g, orange1.1g046060m.g, orange1.1g046114m.g, orange1.1g046145m.g, orange1.1g046186m.g, orange1.1g046248m.g, orange1.1g046302m.g,
orange1.1g046370m.g, orange1.1g046517m.g, orange1.1g046521m.g, orange1.1g046588m.g, orange1.1g046598m.g, orange1.1g046638m.g, orange1.1g046684m.g, orange1.1g046770m.g, orange1.1g046802m.g, orange1.1g046843m.g, orange1.1g046957m.g, orange1.1g047002m.g, orange1.1g047019m.g, orange1.1g047168m.g, orange1.1g047330m.g, orange1.1g047379m.g, orange1.1g047408m.g, orange1.1g047450m.g, orange1.1g047481m.g, orange1.1g047493m.g, orange1.1g047519m.g, orange1.1g047581m.g, orange1.1g047593m.g, orange1.1g047608m.g, orange1.1g047621m.g,
orange1.1g047637m.g, orange1.1g047667m.g, orange1.1g047712m.g, orange1.1g047740m.g, orange1.1g047872m.g, orange1.1g047877m.g, orange1.1g047888m.g, orange1.1g047967m.g, orange1.1g048014m.g, orange1.1g048053m.g, orange1.1g048188m.g, orange1.1g048199m.g, orange1.1g048209m.g, orange1.1g048232m.g, orange1.1g048356m.g, orange1.1g048530m.g, orange1.1g048543m.g, orange1.1g048605m.g, orange1.1g048713m.g, orange1.1g048740m.g, orange1.1g048830m.g

Regulon: orange1.1g019485m.g targets
